A KEGG organism pathway
Organism: Pyrodictium abyssi (Prokaryotes > Archaea > Thermoproteota > Pyrodictium)
Genes are placed on KEGG's reference pathway by orthology. The organism may not use every step.

Reactions:
- UDP-alpha-D-galactose <=> UDP-glucose. UDP-glucose <=> UDP-alpha-D-galactose (R00291, EC 5.1.3.2). Catalysed by UDP-glucose 4-epimerase: PABY_19340.
- D-Glucose 1-phosphate <=> alpha-D-Glucose 6-phosphate (R00959, EC 5.4.2.2). Catalysed by phosphomannomutase / phosphoglucomutase: glmM (PABY_07830).

Compounds on the reference map, across all species:
UDP-glucose; D-Glucose; UDP-alpha-D-galactose; D-Fructose 6-phosphate; Sucrose; D-Fructose; D-Glucose 1-phosphate; Glycerone phosphate; Glycerol; D-Glyceraldehyde 3-phosphate; D-Galactose; myo-Inositol; D-Mannose; Lactose; alpha-D-Glucose; alpha-D-Galactose 1-phosphate; Raffinose; D-Glyceraldehyde; alpha-D-Glucose 6-phosphate; D-Sorbitol; D-Tagatose; D-Galactonate; alpha-D-Galactose; D-Tagatose 6-phosphate; D-Galactose 6-phosphate; N-Acetyl-D-galactosamine; 2-Dehydro-3-deoxy-D-galactonate; alpha-D-Galactosyl-(1->3)-1D-myo-inositol; 2-Dehydro-3-deoxy-6-phospho-D-galactonate; Stachyose; Galactitol; D-Galactosamine; D-Galactono-1,5-lactone; D-Galactono-1,4-lactone; UDP-alpha-D-galactofuranose; D-Tagatose 1,6-bisphosphate; Lactose 6'-phosphate; Melibiitol; Epimelibiose; 3-beta-D-Galactosyl-sn-glycerol; Melibiose; D-Gal alpha 1->6D-Gal alpha 1->6D-Glucose; Galactan; Galactitol 1-phosphate; N-Acetyl-D-galactosamine 6-phosphate; D-Galactosamine 6-phosphate

This pathway is Galactose metabolism - Pyrodictium abyssi.
KEGG pathway pabi00052
Class: Metabolism > Carbohydrate metabolism

Related pathways:
- Glycolysis / Gluconeogenesis; Pentose phosphate pathway; Pentose and glucuronate interconversions; Fructose and mannose metabolism; Amino sugar and nucleotide sugar metabolism
